Pathway: Viral life cycle - HIV-1 - Thermomonospora curvata
KEGG pathway tcu03250
Organism: Thermomonospora curvata (Prokaryotes > Bacteria > Actinomycetota > Thermomonospora)
The steps and any description are KEGG's general ones. This genome's genes are matched to them by orthology.
Class: Genetic Information Processing > Information processing in viruses

[Genes]
Tcur_0057: Peptidylprolyl isomerase [K03767; EC 5.2.1.8]
